Organism: Glycine max
Source: MapMan bin assignment (MapMan store resource 533)

Small GTPase (7):
- glyma.08g038900
- glyma.13g153000
- LOC100305769 (P-loop NTPase domain superfamily protein)
- LOC100500544 (ras-related protein RABF1)
- LOC100782628 (ras-related protein RHN1)
- LOC100788883 (ras-related protein RABF2b)
- LOC100810011 (ras-related protein RHN1)

Nucleotide exchange factor (3):
LOC100791462 LOC100810958 LOC100792686

Canonical effector (3):
LOC100789039, LOC100792151, LOC100805089

Plant-specific effector (2):
- LOC100800693 (golgin subfamily A member 4)
- LOC100781547 (golgin subfamily A member 4)

MON1-CCZ1 nucleotide exchange factor complex (5):
- glyma.09g063600
- LOC100792001 (vacuolar fusion protein CCZ1 homolog B)
- LOC100814534 (vacuolar fusion protein MON1 homolog)
- LOC100815283 (vacuolar fusion protein CCZ1 homolog B)
- LOC100816794 (vacuolar fusion protein MON1 homolog)

MapMan bin: Vesicle trafficking > multi-pathway trafficking regulation > vesicle tethering > RAB5-RAB7-dependent pathway
Identifier: 22.5.2.5
Parent bin: Vesicle trafficking > multi-pathway trafficking regulation > vesicle tethering
Child terms with annotated genes: Vesicle trafficking > multi-pathway trafficking regulation > vesicle tethering > RAB5-RAB7-dependent pathway > small GTPase (RAB5) (7); Vesicle trafficking > multi-pathway trafficking regulation > vesicle tethering > RAB5-RAB7-dependent pathway > RAB5 nucleotide exchange factor (VPS9) (3); Vesicle trafficking > multi-pathway trafficking regulation > vesicle tethering > RAB5-RAB7-dependent pathway > RAB5 canonical effector (EREX) (3); Vesicle trafficking > multi-pathway trafficking regulation > vesicle tethering > RAB5-RAB7-dependent pathway > RAB5 plant-specific effector (PUF2) (2); Vesicle trafficking > multi-pathway trafficking regulation > vesicle tethering > RAB5-RAB7-dependent pathway > MON1-CCZ1 RAB7 nucleotide exchange factor complex (5)
